Organism: Methanospirillum hungatei JF-1, genome GCF_000013445.1 (Euryarchaeota); 2 of 8 orthologous groups of one pathway present.

- SNZ1, Pyridoxal 5'-phosphate synthase subunit PdxS (COG0214; EC 4.3.3.6): MHUN_RS12080 (WP_011449285.1, 298 aa)
  aldehydo-D-ribose 5-phosphate + D-glyceraldehyde 3-phosphate + L-glutamine = pyridoxal 5'-phosphate + L-glutamate + phosphate + 3 H2O + H(+)
- SNZ2, Pyridoxal 5'-phosphate synthase subunit PdxT (glutamine amidotransferase) (COG0311; EC 4.3.3.6): MHUN_RS12085 (WP_011449286.1, 196 aa)
  aldehydo-D-ribose 5-phosphate + D-glyceraldehyde 3-phosphate + L-glutamine = pyridoxal 5'-phosphate + L-glutamate + phosphate + 3 H2O + H(+)
Not found in this genome: PdxB (COG1052), dxs (COG1154), pdxA (COG1995), pdxJ (COG0854), pdxK (COG2240), pdxH (COG0259)

Pathway or system: Pyridoxal phosphate biosynthesis.
